# RNA biosynthesis > transcriptional regulation > transcription factor (TIFY)

Organism: Eucalyptus grandis
Source: MapMan bin assignment (PLAZA 5.0)

Genes assigned to this bin (13):
- LOC104449724 (protein TIFY 10A)
- LOC104433718 (protein TIFY 9)
- LOC104440784 (protein TIFY 5A)
- LOC104456353 (protein TIFY 6B)
- LOC104453669 (protein TIFY 6B)
- LOC104425843 (protein TIFY 6B)
- LOC104444841 (protein TIFY 5B)
- LOC104455574 (protein TIFY 9)
- LOC104436395 (protein TIFY 10b)
- LOC104453668 (protein TIFY 6B)
- LOC104438014 (protein TIFY 10a)
- LOC104436365 (protein TIFY 3)
- LOC104437077 (protein TIFY 8)

Identifier: 15.5.43
Parent bin: RNA biosynthesis > transcriptional regulation
